Organism: Solanum lycopersicum
Source: MapMan bin assignment (MapMan store resource 539)

Genes assigned to this bin (4):
PHS1, Solyc03g124068, Solyc08g005640, Solyc08g005720

MapMan bin: Phytohormone action > gibberellin > biosynthesis > ent-kaurene synthase
Identifier: 11.6.1.2
Parent bin: Phytohormone action > gibberellin > biosynthesis
